Organism: Hordeum vulgare
Source: MapMan bin assignment (PLAZA 5.0)

Genes assigned to this bin (2):
- Horvu_MOREX_1H01G241300
- Horvu_MOREX_6H01G579500

MapMan bin: Secondary metabolism > phenolics > flavonoid biosynthesis > polyketide/acetate pathway > 3-ketoacyl-CoA thiolase (KAT)
Identifier: 9.2.2.1.3
Parent bin: Secondary metabolism > phenolics > flavonoid biosynthesis > polyketide/acetate pathway
